Target: A0A8I6GMG5
Organism: Rattus norvegicus (translated from human by orthology)
Identifier: A0A8I6GMG5

Regulation collected from pathway and interaction resources:
- Sirt7 (NAD-dependent protein deacetylase sirtuin-7) activates A0A8I6GMG5 [SIGNOR; PMID 28790157]
- Signalling regulators without a cited paper, each activates (majority of sources) or inhibits A0A8I6GMG5: A0A8I5Y5L2 [KEGG]
- Signalling regulators without a cited paper, each activates A0A8I6GMG5: A6HAA1 [KEGG-MEDICUS]; Cdc42 [KEGG]
- Binding partners, no direction known: Atxn1 [HPRD, SPIKE; PMID 16713569]; Slc38a7 [HINT, HuRI; PMID 36949045]